L-cysteine biosynthesis in Aliiroseovarius sediminilitoris

Class: Amino-acid biosynthesis. Proteins placed by automatic annotation (unreviewed entries).

Sub-pathway: L-cysteine from L-serine
Step 1 of 2: serine O-acetyltransferase (EC 2.3.1.30). Genes: SAMN05444851_2114 (A0A1I0Q188)
  L-serine + acetyl-CoA = O-acetyl-L-serine + CoA [RHEA:24560]
